Organism: Mus musculus
Source: TargetScanHuman 8.0
Method: default predictions from seed matches in 3' UTRs; a lower score predicts stronger repression; sites lie in this species' sequence aligned to the human 3' UTR, and genes are matched by the human symbol

Cumulative weighted context++ score -0.4 or lower (29):
Actg1, Arsj, Bdnf, Camk2b, Dazap1, Fign, Galnt1, Gata6, Gnrhr, Gpr61, Grin2b, Hoxa3, Hoxb3, KIAA0247, Klf11, Klhl29, Map3k7, Mtf1, Ncor2, Nr6a1, Patl1, Rora, Rorb, Rprd1a, Sdc1,
Smap1, Tfap2c, Vwc2l, Zfp367

Score from -0.4 to -0.2 (97):
Adgrl1 Ankfy1 Ark2c Arrdc3 Baz1b Bbx Bcl2l2 Bcl6 Blzf1 Bmp2k Cadm2 Camk2g Ccdc177 Celf2 Clasp2 Cnnm4 Csrnp3 Ctnnbip1 Cyth1 Dusp3 E2f7 Ebf2 Eif3j1 Elavl2 Elovl6
Epha5 Epha8 Eri3 Esrrg Flt1 Fnbp1l Fosl2 Fxr2 Fzd2 Gabrb2 Gata3 Golga3 Gtf2h1 H3f3b Has3 Hnrnpk Hoxa1 Hoxd10 Iffo2 Igsf1 Il1rapl1 Inhbb Itgb8 Jarid2 Kcna6
Kctd16 Klc2 Klf7 Lancl1 Lix1l Map3k2 Mdga2 Mtf2 Mtss2 Ncoa6 Nfix Npas3 Nr4a3 Nup50 Onecut1 Onecut2 Pcdh10 Pde4a Prrt3 Pten Ptpn4 Rap2a Rhpn2 RP6-24A23.6 Rybp
Sertad4 Sh3d19 Shank3 Slc6a19 Slc6a5 Smtnl2 Snx12 Sobp Ssx2ip St6galnac6 Tbx5 Tent4b Tmem121b Tmem132b Tmem183a Tmod1 Trim2 Trim39 Trim66 Usp45 Wnt9b Zmynd11

Score weaker than -0.2, or not scored (137):
- Cep350 (centrosomal protein 350)
- Kpnb1 (karyopherin subunit beta 1)
- Pea15a (proliferation and apoptosis adaptor protein 15A)
- Tmem170b (transmembrane protein 170B)
- CTD-2267D19.3
- C14orf28
- Tfap2a (transcription factor AP-2, alpha)
- Xrn1 (5'-3' exoribonuclease 1)
- Cdh19 (cadherin 19, type 2)
- Mbnl3 (muscleblind like splicing factor 3)
- Spag9 (sperm associated antigen 9)
- Ctdspl2 (CTD small phosphatase like 2)
- Ctdspl (CTD small phosphatase like)
- Scn3a (sodium channel, voltage-gated, type III, alpha)
- Mapre1 (microtubule-associated protein, RP/EB family, member 1)
- Wnk3 (WNK lysine deficient protein kinase 3)
- Purg (purine-rich element binding protein G)
- Clcn5 (chloride channel, voltage-sensitive 5)
- Thra (thyroid hormone receptor alpha)
- Wdr26 (WD repeat domain 26)
- Scarb2 (scavenger receptor class B, member 2)
- Htt (huntingtin)
- Cep85l (centrosomal protein 85-like)
- Insyn2a (inhibitory synaptic factor 2A)
- Nr2c2 (nuclear receptor subfamily 2, group C, member 2)
- Pakap (paralemmin A kinase anchor protein)
- Ankrd12 (ankyrin repeat domain 12)
- Ubxn7 (UBX domain protein 7)
- Son (Son DNA binding protein)
- Mycbp (MYC binding protein)
- Ago3 (argonaute RISC catalytic subunit 3)
- Dlgap2 (DLG associated protein 2)
- Mtmr3 (myotubularin related protein 3)
- Epha4 (Eph receptor A4)
- Gpcpd1 (glycerophosphocholine phosphodiesterase 1)
- Tmem168 (transmembrane protein 168)
- Cdc6 (cell division cycle 6)
- Med1 (mediator complex subunit 1)
- Gpat4 (glycerol-3-phosphate acyltransferase 4)
- Lcor (ligand dependent nuclear receptor corepressor)
- Dock11 (dedicator of cytokinesis 11)
- Cpne2 (copine II)
- Usb1 (U6 snRNA biogenesis 1)
- Arnt (aryl hydrocarbon receptor nuclear translocator)
- Zbtb16 (zinc finger and BTB domain containing 16)
- Kcnh5 (potassium voltage-gated channel, subfamily H (eag-related), member 5)
- Pias1 (protein inhibitor of activated STAT 1)
- Homez (homeodomain leucine zipper-encoding gene)
- Kctd17 (potassium channel tetramerisation domain containing 17)
- Rbm27 (RNA binding motif protein 27)
- L3mbtl3 (L3MBTL3 histone methyl-lysine binding protein)
- Nfat5 (nuclear factor of activated T cells 5)
- Mief1 (mitochondrial elongation factor 1)
- Aff4 (AF4/FMR2 family, member 4)
- Fam76a (family with sequence similarity 76, member A)
- Spty2d1 (SPT2 chromatin protein domain containing 1)
- Atf2 (activating transcription factor 2)
- Tiam1 (T cell lymphoma invasion and metastasis 1)
- Ino80d (INO80 complex subunit D)
- Svop (SV2 related protein)
- Zfp608 (zinc finger protein 608)
- Srsf1 (serine and arginine-rich splicing factor 1)
- Cadm1 (cell adhesion molecule 1)
- Ahsa2 (AHA1, activator of heat shock protein ATPase 2)
- Slc38a2 (solute carrier family 38, member 2)
- Baz2b (bromodomain adjacent to zinc finger domain, 2B)
- Dlec1 (deleted in lung and esophageal cancer 1)
- Purb (purine rich element binding protein B)
- Lgalsl (galectin like)
- Cnot6 (CCR4-NOT transcription complex, subunit 6)
- Rnf180 (ring finger protein 180)
- Tmem260 (transmembrane protein 260)
- Nono (non-POU-domain-containing, octamer binding protein)
- Mcmbp (minichromosome maintenance complex binding protein)
- Cbx5 (chromobox 5)
- Crk (Crk proto-oncogene, adaptor protein)
- Smurf1 (SMAD specific E3 ubiquitin protein ligase 1)
- Fads3 (fatty acid desaturase 3)
- Tnrc6b (trinucleotide repeat containing 6b)
- Chd6 (chromodomain helicase DNA binding protein 6)
- Nt5dc1 (5'-nucleotidase domain containing 1)
- Jmjd8 (jumonji domain containing 8)
- Nufip2 (nuclear FMR1 interacting protein 2)
- Nfasc (neurofascin)
- Strn (striatin, calmodulin binding protein)
- Celf6 (CUGBP, Elav-like family member 6)
- SETD9
- E2f3 (E2F transcription factor 3)
- Gjd2 (gap junction protein, delta 2)
- Kif13b (kinesin family member 13B)
- Lhfpl4 (lipoma HMGIC fusion partner-like protein 4)
- Nacc1 (nucleus accumbens associated 1, BEN and BTB (POZ) domain containing)
- Kcnc3 (potassium voltage gated channel, Shaw-related subfamily, member 3)
- Mindy2 (MINDY lysine 48 deubiquitinase 2)
- Usf2 (upstream transcription factor 2)
- Zxdc (ZXD family zinc finger C)
- Dvl3 (dishevelled segment polarity protein 3)
- Myt1l (myelin transcription factor 1-like)
- Slc35h1 (solute carrier family 35 member H1)
- Luzp1 (leucine zipper protein 1)
- Zdhhc18 (zinc finger, DHHC domain containing 18)
- Mllt6 (myeloid/lymphoid or mixed-lineage leukemia; translocated to, 6)
- Elavl3 (ELAV like RNA binding protein 3)
- Calcr (calcitonin receptor)
- Usp46 (ubiquitin specific peptidase 46)
- Fbxo30 (F-box protein 30)
- Csmd1 (CUB and Sushi multiple domains 1)
- Nr5a2 (nuclear receptor subfamily 5, group A, member 2)
- Wapl (WAPL cohesin release factor)
- Bcr (BCR activator of RhoGEF and GTPase)
- Sesn3 (sestrin 3)
- Klhl15 (kelch-like 15)
- P3h1 (prolyl 3-hydroxylase 1)
- Hdac4 (histone deacetylase 4)
- Hcn1 (hyperpolarization activated cyclic nucleotide gated potassium channel 1)
- Bicd2 (BICD cargo adaptor 2)
- Arih2 (ariadne RBR E3 ubiquitin protein ligase 2)
- Shisa7 (shisa family member 7)
- Ank3 (ankyrin 3, epithelial)
- Chl1 (cell adhesion molecule L1-like)
- Btrc (beta-transducin repeat containing protein)
- Tenm2 (teneurin transmembrane protein 2)
- Ppargc1b (peroxisome proliferative activated receptor, gamma, coactivator 1 beta)
- Papola (poly (A) polymerase alpha)
- Slc25a1 (solute carrier family 25 (mitochondrial carrier, citrate transporter), member 1)
- Zdhhc21 (zinc finger, DHHC domain containing 21)
- Bcl2l11 (BCL2 like 11)
- Nav1 (neuron navigator 1)
- Mapkbp1 (mitogen-activated protein kinase binding protein 1)
- Gatad2a (GATA zinc finger domain containing 2A)
- Ccdc71l (coiled-coil domain containing 71 like)
- Smad2 (SMAD family member 2)
- Bach2 (BTB and CNC homology, basic leucine zipper transcription factor 2)
- Irs1 (insulin receptor substrate 1)
- Zfp827 (zinc finger protein 827)
- Rims2 (regulating synaptic membrane exocytosis 2)
- Creb1 (cAMP responsive element binding protein 1)

microRNA family: miR-10-5p (seed ACCCUGU)
Members: mmu-miR-10a-5p UACCCUGUAGAUCCGAAUUUGUG; mmu-miR-10b-5p UACCCUGUAGAACCGAAUUUGUG
